Pentose phosphate pathway in Candidatus Melainabacteria bacterium MEL.A1

Genome GCA_001765415.1 (Other_Bacteria); 2 of 8 orthologous groups present.

- Rpe, Ribulose-5-phosphate 3-epimerase (COG0036; EC 5.1.3.1): BHV42_07620 (AOR39090.1, 210 aa)
  D-ribulose 5-phosphate = D-xylulose 5-phosphate
- RpiB, Ribose 5-phosphate isomerase B (COG0698; EC 5.3.1.6): BHV42_01670 (AOR37977.1, 142 aa)
  aldehydo-D-ribose 5-phosphate = D-ribulose 5-phosphate
Not found in this genome: Zwf (COG0364), Pgl (COG0363), Gnd (COG0362), RpiA (COG0120), TktA (COG0021), TalB (COG0176)
